L-proline degradation into L-glutamate in Halomonas caseinilytica

Class: Amino-acid degradation. Proteins placed by automatic annotation (unreviewed entries).

Sub-pathway: L-glutamate from L-proline
Step 2 of 2: L-glutamate gamma-semialdehyde dehydrogenase (EC 1.2.1.88); proline dehydrogenase (EC 1.5.5.2). Genes: SAMN05192556_108124 (A0A1M6YBK9)
  L-glutamate 5-semialdehyde + NAD(+) + H2O = L-glutamate + NADH + 2 H(+) [RHEA:30235]
  L-proline + a quinone = (S)-1-pyrroline-5-carboxylate + a quinol + H(+) [RHEA:23784]
